One subsystem of Gut microbiome atlas model msp_0957, a genome-scale metabolic model of unclassified Ruminococcaceae (metagenomic species pangenome msp_0957): 20 reactions.
The model file names no subsystems; reactions are grouped by the subsystem or pathway that their identifiers have in BiGG, VMH, KEGG or MetaCyc, so a group may be only a fragment of its pathway.

reaction | equation | compartment | EC | gene rule | PMID
5-Aminolevulinate hydro-lyase(adding 5-aminolevulinate and | 2 5-Aminolevulinate => 2 H2O + H+ + Porphobilinogen | cytosol | 4.2.1.24 | - | -
Porphobilinogen ammonia-lyase (polymerizing) | H2O + 4 Porphobilinogen => 4 NH3 + Hydroxymethylbilane | cytosol | 2.5.1.61, 4.3.1.8 | - | -
Hydroxymethylbilane hydro-lyase(cyclizing) | Hydroxymethylbilane <=> H2O + UroporphyrinogenIII | cytosol | 4.2.1.75 | - | -
S-Adenosyl-L-methionine:uroporphyrin-III C-methyltransferase | 2 S-Adenosyl-L-methionine + UroporphyrinogenIII <=> 2 S-Adenosyl-homocysteine + 2 H+ + Precorrin 2 | cytosol | 2.1.1.107 | - | -
S-Adenosyl-L-methionine:1-precorrin-6Y C5,15-methyltransferase | 2 S-Adenosyl-L-methionine + Precorrin 6B <=> CO2 + 2 S-Adenosyl-homocysteine + 2 H+ + Precorrin 8 | cytosol | 2.1.1.132 | - | -
(S)-4-Amino-5-oxopentanoate 4,5-aminomutase | 5-Aminolevulinate <=> L-Glutamate1-semialdehyde | cytosol | 5.4.3.8 | - | -
L-glutamate-semialdehyde: NADP+ | NADPH + H+ + L-Glutamyl-tRNA-Glu <=> NADP + L-Glutamate1-semialdehyde + tRNA-Glu | cytosol | 1.2.1.70 | - | -
L-Glutamate:tRNA(Glu) ligase (AMP-forming) | ATP + L-Glutamate + H+ + tRNA-Glu => PPi + AMP + L-Glutamyl-tRNA-Glu | cytosol | 6.1.1.17, 6.1.1.24 | - | -
S-Adenosyl-L-methionine:uroporphyrin-III C-methyltransferase | 2 H+ + Siroheme => Sirohydrochlorin + Fe2+ | cytosol | 4.99.1.4 | - | -
S-Adenosyl-L-methionine:uroporphyrin-III C-methyltransferase | NADH + H+ + Sirohydrochlorin => NAD + Precorrin 2 | cytosol | 1.3.1.76, 2.1.1.107 | - | -
Protoporphyrin ferro-lyase | Protoporphyrin + Fe2+ => Heme + 2 H+ | cytosol | 4.99.1.1 | - | -
Mg-protoporphyrin IX magnesium-lyase | H2O + ATP + Mg + Protoporphyrin <=> ADP + Phosphate + 3 H+ + Mg-protoporphyrin IX | cytosol | 6.6.1.1 | - | -
alpha-ribazole 5-phosphate phosphatase | H2O + alpha-Ribazole 5'-phosphate => Phosphate + H+ + alpha-Ribazole | cytosol | 3.1.3.73 | - | -
precorrin-6Y:NADP+ oxidoreductase | NADP + Precorrin 6B <=> NADPH + H+ + Precorrin 6A | cytosol | 1.3.1.54 | - | -
precorrin-6A reductase | NADPH + H+ + Cobalt-precorrin 6 <=> NADP + Cobalt-precorrin 6B | cytosol | 1.3.1.54 | - | -
coproporphyrinogen-III:S-adenosyl-L-methionine | 2 S-Adenosyl-L-methionine + CoproporphyrinogenIII <=> 2 CO2 + 2 L-Methionine + ProtoporphyrinogenIX + 2 5'-Deoxyadenosine | cytosol | 1.3.99.22 | - | -
cob(I)alamin adenosyltransferase | ATP + Cbl <=> Calomide + Triphosphate | cytosol | 2.5.1.17 | - | -
ATP:cob(I)yrinic acid-a,c-diamide Cobeta-adenosyltransferase | Triphosphate + Adenosyl cobyrinate diamide => ATP + Cob(I)yrinate diamide | cytosol | 2.5.1.17 | - | -
ATP:cobinamide Cobeta-adenosyltransferase | Triphosphate + Adenosyl cobinamide => ATP + Cobinamide | cytosol | 2.5.1.17 | - | -
cob(II)yrinic acid-a,c-diamide:FMN oxidoreductase | FMNH2 + 2 Cob(II)yrinate diamide => FMN + 2 H+ + 2 Cob(I)yrinate diamide | cytosol | 1.16.8.1 | - | -

Subsystem: Porphyrin and chlorophyll metabolism